A KEGG organism pathway
Organism: Nestor notabilis (Kea) (Eukaryotes > Animals > Birds > Psittaciformes)
Genes are placed on KEGG's reference pathway by orthology. The organism may not use every step.

Reaction sequence 1 (genes listed for only part of it):
1) Dolichyl phosphate D-mannose + [Protein]-L-serine => (Man)1 (Ser/Thr)1. Dolichyl phosphate D-mannose + [Protein]-L-serine <=> Dolichyl phosphate + G13027 (R07620, EC 2.4.1.109). Catalysed by dolichyl-phosphate-mannose-protein mannosyltransferase: POMT2 (104412013), POMT1 (104412832).
2) (Man)1 (Ser/Thr)1 => (GlcNAc)1 (Man)1 (Ser/Thr)1. UDP-N-acetyl-D-glucosamine + G13027 <=> UDP + G13087 (R11407, EC 2.4.1.312). Catalysed by protein O-mannose beta-1,4-N-acetylglucosaminyltransferase: POMGNT2 (104403025).
3) (GlcNAc)1 (Man)1 (Ser/Thr)1 => O-mannose core M3. G13087 + UDP-N-acetyl-D-galactosamine <=> O-mannose core M3 + UDP (R12292, EC 2.4.1.313). Catalysed by beta-1,3-N-acetylgalactosaminyltransferase 2: B3GALNT2 (104405655).
4) O-mannose core M3 => Phospho-core M3. O-mannose core M3 + ATP <=> Phospho-core M3 + ADP (R12293, EC 2.7.1.183). Catalysed by glycoprotein-mannosyl O6-kinase: POMK (104413156).
5) New starting compound: CTP + D-Ribitol 5-phosphate => CDP-ribitol. Reaction R02921. No gene is listed for this step.
6) CDP-ribitol + Phospho-core M3 => (GalNAc)1 (GlcNAc)1 (Man)1 (Rib-ol)1 (P)2 (Ser/Thr)1. Phospho-core M3 + CDP-ribitol <=> G13093 + CMP (R12294, EC 2.7.8.-). Catalysed by fukutin: FKTN (104406802).
7) (GalNAc)1 (GlcNAc)1 (Man)1 (Rib-ol)1 (P)2 (Ser/Thr)1 => (GalNAc)1 (GlcNAc)1 (Man)1 (Rib-ol)2 (P)3 (Ser/Thr)1. Reaction R12295. No gene is listed for this step.
8) (GalNAc)1 (GlcNAc)1 (Man)1 (Rib-ol)2 (P)3 (Ser/Thr)1 => (GalNAc)1 (GlcNAc)1 (Man)1 (Rib-ol)2 (Xyl)1 (P)3 (Ser/Thr)1. UDP-D-xylose + G13094 <=> UDP + G13095 (R12244, EC 2.4.2.61). Catalysed by alpha-dystroglycan beta1,4-xylosyltransferase: RXYLT1 (104411615).
9) (GalNAc)1 (GlcNAc)1 (Man)1 (Rib-ol)2 (Xyl)1 (P)3 (Ser/Thr)1 => (GalNAc)1 (GlcA)1 (GlcNAc)1 (Man)1 (Rib-ol)2 (Xyl)1 (P)3 (Ser/Thr)1. Reaction R12296. No gene is listed for this step.
10) (GalNAc)1 (GlcA)1 (GlcNAc)1 (Man)1 (Rib-ol)2 (Xyl)1 (P)3 (Ser/Thr)1 => (GalNAc)1 (GlcA)1 (GlcNAc)1 (Man)1 (Rib-ol)2 (Xyl)2 (P)3 (Ser/Thr)1. G13096 + UDP-D-xylose <=> G13097 + UDP (R12297, EC 2.4.2.-). Catalysed by glycosyltransferase-like protein LARGE: 104401796, 104402155.
11) (GalNAc)1 (GlcA)1 (GlcNAc)1 (Man)1 (Rib-ol)2 (Xyl)2 (P)3 (Ser/Thr)1 => (GalNAc)1 (GlcA)2 (GlcNAc)1 (Man)1 (Rib-ol)2 (Xyl)2 (P)3 (Ser/Thr)1. G13097 + UDP-D-glucuronate <=> G13098 + UDP (R12298, EC 2.4.1.-). Catalysed by glycosyltransferase-like protein LARGE: 104401796, 104402155.

Further reactions:
* (Man)1 (Ser/Thr)1 => (GlcNAc)1 (Man)1 (Ser/Thr)1. UDP-N-acetyl-D-glucosamine + G13027 <=> UDP + G13026 (R07619, EC 2.4.1.-). Catalysed by beta-1,2-N-acetylglucosaminyltransferase: POMGNT1 (104399325).
* (GlcNAc)1 (Man)1 (Ser/Thr)1 => (GlcNAc)2 (Man)1 (Ser/Thr)1. UDP-N-acetyl-D-glucosamine + G13026 <=> UDP + G13028 (R07621, EC 2.4.1.-). Catalysed by mannosyl alpha-1,6-glycoprotein beta-1,6-N-acetyl-glucosaminyltransferase, isozyme B: MGAT5B (104408764).

Other genes on the map:
* B4GALT1 (104406822): beta-1,4-galactosyltransferase 1 [K07966; EC 2.4.1.22, 2.4.1.90, 2.4.1.38, 2.4.1.-]
* B4GALT2 (104403726): beta-1,4-galactosyltransferase 2 [K07967; EC 2.4.1.22, 2.4.1.90, 2.4.1.38, 2.4.1.-]
* B4GALT3 (104412009): beta-1,4-galactosyltransferase 3 [K07968; EC 2.4.1.90, 2.4.1.38, 2.4.1.-]
* ST3GAL3 (104403152): CMP-N-acetylneuraminate-beta-1,4-galactoside alpha-2,3-sialyltransferase [K00781; EC 2.4.3.6]
* 104402590: galactosylgalactosylxylosylprotein 3-beta-glucuronosyltransferase 1-like [K00735; EC 2.4.1.135]
* 104410589: galactosylgalactosylxylosylprotein 3-beta-glucuronosyltransferase 1 [K00735; EC 2.4.1.135]
* B3GAT2 (104405579): galactosylgalactosylxylosylprotein 3-beta-glucuronosyltransferase 2 [K10157; EC 2.4.1.135]
* CHST10 (104408502): carbohydrate sulfotransferase 10 [K09674; EC 2.8.2.-]
* FUT9 (104406599): alpha-(1,3)-fucosyltransferase 9 [K03663; EC 2.4.1.152]

Name of this pathway: Mannose type O-glycan biosynthesis - Nestor notabilis (Kea)
KEGG pathway nnt00515
Class: Metabolism > Glycan biosynthesis and metabolism
